A KEGG organism pathway
Organism: Thermocoleostomius sinensis (Prokaryotes > Bacteria > Cyanobacteriota > Thermocoleostomius)
Projected from a reference pathway through KEGG orthologs, so not all of it need apply to this organism.

## Reaction sequence 1
Step 1: Ammonia => L-Glutamine. ATP + L-Glutamate + Ammonia <=> ADP + Orthophosphate + L-Glutamine (R00253, EC 6.3.1.2). Catalysed by glutamine synthetase: OXH18_05415, OXH18_17705, glnT (OXH18_21705), glnA (OXH18_24595).
Step 2: L-Glutamine => Carbamoyl phosphate. 2 ATP + L-Glutamine + HCO3- + H2O <=> 2 ADP + Orthophosphate + L-Glutamate + Carbamoyl phosphate (R00575, EC 6.3.5.5). Catalysed by carbamoyl-phosphate synthase large subunit: carB (OXH18_11290); carbamoyl-phosphate synthase small subunit: carA (OXH18_16910).
Step 3: Carbamoyl phosphate => L-Citrulline. Carbamoyl phosphate + L-Ornithine <=> Orthophosphate + L-Citrulline (R01398, EC 2.1.3.3). Catalysed by ornithine carbamoyltransferase: argF (OXH18_07500).
Step 4: L-Citrulline => N-(L-Arginino)succinate. ATP + L-Citrulline + L-Aspartate <=> AMP + Diphosphate + N-(L-Arginino)succinate (R01954, EC 6.3.4.5). Catalysed by argininosuccinate synthase: argG (OXH18_02715).
Step 5: N-(L-Arginino)succinate => L-Arginine. N-(L-Arginino)succinate <=> Fumarate + L-Arginine (R01086, EC 4.3.2.1). Catalysed by argininosuccinate lyase: argH (OXH18_24105).
Step 6: L-Arginine => CO2 + Ammonia. L-Arginine + 2 H2O <=> L-Ornithine + CO2 + 2 Ammonia (R13308, EC 3.5.3.27). Catalysed by arginine dihydrolase / ornithine cyclodeaminase: OXH18_05340.

## Reaction sequence 2
Step 1: L-Glutamate => N-Acetyl-L-glutamate. Acetyl-CoA + L-Glutamate <=> CoA + N-Acetyl-L-glutamate (R00259, EC 2.3.1.1). Catalysed by glutamate N-acetyltransferase / amino-acid N-acetyltransferase: argJ (OXH18_02890).
Step 2: N-Acetyl-L-glutamate => N-Acetyl-L-glutamate 5-phosphate. ATP + N-Acetyl-L-glutamate <=> ADP + N-Acetyl-L-glutamate 5-phosphate (R02649, EC 2.7.2.8). Catalysed by acetylglutamate kinase: argB (OXH18_04875).
Step 3: N-Acetyl-L-glutamate 5-phosphate => N-Acetyl-L-glutamate 5-semialdehyde. N-Acetyl-L-glutamate 5-semialdehyde + Orthophosphate + NADP+ <=> N-Acetyl-L-glutamate 5-phosphate + NADPH + H+ (R03443, EC 1.2.1.38). Catalysed by N-acetyl-gamma-glutamyl-phosphate reductase: argC (OXH18_10965).
Step 4: N-Acetyl-L-glutamate 5-semialdehyde => N-Acetylornithine. N-Acetylornithine + 2-Oxoglutarate <=> N-Acetyl-L-glutamate 5-semialdehyde + L-Glutamate (R02283, EC 2.6.1.11). Catalysed by acetylornithine/N-succinyldiaminopimelate aminotransferase: OXH18_04800.
Step 5: N-Acetylornithine <=> L-Ornithine. N-Acetylornithine + L-Glutamate <=> L-Ornithine + N-Acetyl-L-glutamate (R02282, EC 2.3.1.35). Catalysed by glutamate N-acetyltransferase / amino-acid N-acetyltransferase: argJ.

## Further reactions
  L-Glutamate <=> Ammonia. L-Glutamate + NADP+ + H2O <=> 2-Oxoglutarate + Ammonia + NADPH + H+ (R00248, EC 1.4.1.4). Catalysed by glutamate dehydrogenase (NADP+): OXH18_13745.
  L-Glutamine => Ammonia. L-Glutamine + H2O <=> L-Glutamate + Ammonia (R00256, EC 3.5.1.2, 6.3.5.5). Catalysed by glutaminase: glsA (OXH18_17105), OXH18_00310; carbamoyl-phosphate synthase large subunit: carB; carbamoyl-phosphate synthase small subunit: carA; phosphoribosylformylglycinamidine synthase subunit PurQ / glutaminase: purQ (OXH18_21255).
  Urea => Ammonia + HCO3-. Urea + 2 H2O <=> HCO3- + 2 Ammonia (R13420, EC 3.5.1.5). Catalysed by urease subunit alpha: ureC (OXH18_19625); urease subunit beta: OXH18_04035; urease subunit gamma: ureA (OXH18_03955).
  2-Oxoglutarate => L-Glutamate. L-Aspartate + 2-Oxoglutarate <=> Oxaloacetate + L-Glutamate (R00355, EC 2.6.1.1). Catalysed by aspartate aminotransferase: OXH18_23850.

This pathway is Arginine biosynthesis - Thermocoleostomius sinensis.
KEGG pathway tsin00220
Class: Metabolism > Amino acid metabolism

## Modules complete in this genome
  Ornithine biosynthesis, glutamate => ornithine (M00028)
  Arginine biosynthesis, ornithine => arginine (M00844)
  Ornithine-ammonia cycle (M00978)
